Organism: Lotus japonicus
Source: MapMan bin assignment (MapMan store resource 543)

Phosphatidate biosynthesis (28):
lotjagi1g1v0041500, lotjagi1g1v0088200, lotjagi1g1v0132200, lotjagi1g1v0149900, lotjagi1g1v0438700, lotjagi1g1v0670200, lotjagi1g1v0721800, lotjagi1g1v0757700, lotjagi2g1v0239600_lc, lotjagi3g1v0117300, lotjagi3g1v0210800, lotjagi3g1v0288000, lotjagi3g1v0325600, lotjagi3g1v0384200, lotjagi3g1v0439300, lotjagi3g1v0459600, lotjagi3g1v0505700, lotjagi4g1v0141400, lotjagi4g1v0247500, lotjagi4g1v0253500, lotjagi4g1v0295700, lotjagi4g1v0414600, lotjagi5g1v0019100, lotjagi5g1v0242700, lotjagi6g1v0017400,
lotjagi6g1v0168400, lotjagi6g1v0198000, lotjagi6g1v0319000

Degradation (66):
lotjagi5g1v0271800, lotjagi1g1v0068200, lotjagi1g1v0761100, lotjagi1g1v0718600, lotjagi6g1v0179800, lotjagi1g1v0384000, lotjagi6g1v0252900, lotjagi2g1v0276900, lotjagi4g1v0052300, lotjagi3g1v0252100, lotjagi3g1v0374800, lotjagi5g1v0358300, lotjagi4g1v0198500, lotjagi6g1v0034800, lotjagi5g1v0175000, lotjagi2g1v0073600, lotjagi1g1v0549900, lotjagi1g1v0623000, lotjagi5g1v0226900, lotjagi4g1v0387800, lotjagi5g1v0167300, lotjagi5g1v0027500, lotjagi2g1v0087500, lotjagi4g1v0301000, lotjagi2g1v0430200,
lotjagi3g1v0009200, lotjagi1g1v0337700, lotjagi3g1v0357200, lotjagi2g1v0400000, lotjagi4g1v0440600, lotjagi3g1v0426100, lotjagi2g1v0230700, lotjagi3g1v0555800, lotjagi5g1v0270500, lotjagi3g1v0261200, lotjagi1g1v0713500, lotjagi5g1v0246500, lotjagi1g1v0791600, lotjagi3g1v0354200, lotjagi6g1v0358500, lotjagi1g1v0764500, lotjagi3g1v0261100, lotjagi6g1v0113000, lotjagi2g1v0233800, lotjagi1g1v0670200, lotjagi5g1v0275200, lotjagi1g1v0466900, lotjagi1g1v0353500, lotjagi1g1v0667700, lotjagi5g1v0175200,
lotjagi3g1v0117300, lotjagi2g1v0067800, lotjagi3g1v0024600, lotjagi1g1v0623200, lotjagi5g1v0025700, lotjagi6g1v0324600, lotjagi1g1v0432500, lotjagi6g1v0274100, lotjagi1g1v0353400, lotjagi2g1v0206400, lotjagi2g1v0401900_lc, lotjagi2g1v0377200, lotjagi5g1v0326500, lotjagi1g1v0798600, lotjagi2g1v0420200, lotjagi4g1v0016100

Diacylglycerol biosynthesis (7):
lotjagi1g1v0546100, lotjagi2g1v0273500, lotjagi2g1v0387500, lotjagi4g1v0120200, lotjagi5g1v0075900, lotjagi5g1v0335200_lc, lotjagi6g1v0117700

Triacylglycerol biosynthesis (7):
lotjagi2g1v0351900, lotjagi3g1v0417200, lotjagi3g1v0481600, lotjagi4g1v0141000, lotjagi4g1v0311100, lotjagi4g1v0316500, lotjagi4g1v0327500

Phosphatidylethanolamine biosynthesis (13):
lotjagi1g1v0200400, lotjagi1g1v0418100, lotjagi6g1v0355800, lotjagi4g1v0440000, lotjagi6g1v0355200, lotjagi1g1v0461600, lotjagi5g1v0018200, lotjagi4g1v0401000, lotjagi2g1v0286100, lotjagi1g1v0053000, lotjagi3g1v0288700, lotjagi3g1v0374500, lotjagi2g1v0421700

Phosphatidylcholine biosynthesis (19):
lotjagi3g1v0024000, lotjagi3g1v0426800, lotjagi2g1v0286100, lotjagi4g1v0464600, lotjagi6g1v0029200, lotjagi3g1v0426700, lotjagi3g1v0349500, lotjagi4g1v0220100, lotjagi6g1v0244100, lotjagi4g1v0441200, lotjagi3g1v0426600, lotjagi3g1v0313000, lotjagi3g1v0024100, lotjagi3g1v0355400, lotjagi1g1v0002500, lotjagi5g1v0287400, lotjagi2g1v0196500, lotjagi3g1v0106100, lotjagi2g1v0116600

Phosphatidylserine biosynthesis (1):
lotjagi5g1v0333600

Phosphatidylglycerol biosynthesis (7):
lotjagi1g1v0023900, lotjagi2g1v0074100, lotjagi4g1v0200000, lotjagi4g1v0443600, lotjagi5g1v0361800, lotjagi6g1v0104700, lotjagi6g1v0193600

Cardiolipin biosynthesis (3):
lotjagi1g1v0425500, lotjagi5g1v0010100, lotjagi6g1v0295900

MapMan bin: Lipid metabolism > glycerolipid metabolism
Identifier: 5.2
Parent bin: Lipid metabolism
Child terms with annotated genes: Lipid metabolism > glycerolipid metabolism > phosphatidate biosynthesis (28); Lipid metabolism > glycerolipid metabolism > glycerolipid degradation (66); Lipid metabolism > glycerolipid metabolism > diacylglycerol biosynthesis (7); Lipid metabolism > glycerolipid metabolism > triacylglycerol biosynthesis (7); Lipid metabolism > glycerolipid metabolism > phosphatidylethanolamine biosynthesis (13); Lipid metabolism > glycerolipid metabolism > phosphatidylcholine biosynthesis (19); Lipid metabolism > glycerolipid metabolism > phosphatidylserine biosynthesis (1); Lipid metabolism > glycerolipid metabolism > phosphatidylglycerol biosynthesis (7); Lipid metabolism > glycerolipid metabolism > cardiolipin biosynthesis (3)
